Organism: Robinsoniella peoriensis. Proteins placed by automatic annotation (unreviewed entries).

Sub-pathway: 7,8-dihydroneopterin triphosphate from GTP
Step 1 of 1: GTP cyclohydrolase I (EC 3.5.4.16). Genes: folE (DSM106044_04024, A0A4U8Q3A6)
  GTP + H2O = 7,8-dihydroneopterin 3'-triphosphate + formate + H(+) [RHEA:17473]

Pathway: 7,8-dihydroneopterin triphosphate biosynthesis (cofactor biosynthesis) in Robinsoniella peoriensis.
